Ribosome - Asterias amurensis (Northern Pacific seastar)
KEGG pathway aamu03010
Organism: Asterias amurensis (Northern Pacific seastar) (Eukaryotes > Animals > other Deuterostomes > Echinoderms)
Projected from a reference pathway through KEGG orthologs, so not all of it need apply to this organism.
Only part of this genome's gene assignments is listed here.
Class: Genetic Information Processing > Translation

Genes:
* 139945630: small subunit ribosomal RNA [K01979]
* 139945685: small subunit ribosomal RNA [K01979]
* 139945687: small subunit ribosomal RNA [K01979]
* 139945692: small subunit ribosomal RNA [K01979]
* 139952932: large subunit ribosomal protein L1 [K02863]
* 139939920: large subunit ribosomal protein L10 [K02864]
* 139939859: large subunit ribosomal protein L10Ae [K02865]
* 139944672: large subunit ribosomal protein L10e [K02866]
* 139946828: large subunit ribosomal protein L11 [K02867]
* 139949465: large subunit ribosomal protein L11e [K02868]
* 139943181: large subunit ribosomal protein L12e [K02870]
* 139946859: large subunit ribosomal protein L13Ae [K02872]
* 139935356: large subunit ribosomal protein L13e [K02873]
* 139939853: large subunit ribosomal protein L14 [K02874]
* 139935153: large subunit ribosomal protein L14e [K02875]
* 139952289: large subunit ribosomal protein L15 [K02876]
* 139943249: large subunit ribosomal protein L15e [K02877]
* 139939093: large subunit ribosomal protein L16 [K02878]
* 139951385: large subunit ribosomal protein L17 [K02879]
* 139939056: large subunit ribosomal protein L18 [K02881]
* 139951305: large subunit ribosomal protein L18Ae [K02882]
* 139944566: large subunit ribosomal protein L18e [K02883]
* 139949834: large subunit ribosomal protein L19e [K02885]
* 139950562: large subunit ribosomal protein L20 [K02887]
* 139948219: large subunit ribosomal protein L21 [K02888]
* 139935985: large subunit ribosomal protein L21e [K02889]
* 139935699: large subunit ribosomal protein L22 [K02890]
* 139950680: large subunit ribosomal protein L22e [K02891]
* 139939683: large subunit ribosomal protein L23 [K02892]
* 139939120: large subunit ribosomal protein L23Ae [K02893]
* 139937687: large subunit ribosomal protein L23e [K02894]
* 139942179: large subunit ribosomal protein L24 [K02895]
* 139940755: large subunit ribosomal protein L26e [K02898]
* 139943783: large subunit ribosomal protein L27 [K02899]
* 139954017: large subunit ribosomal protein L27Ae [K02900]
* 139948780: large subunit ribosomal protein L27e [K02901]
* 139935660: large subunit ribosomal protein L28 [K02902]
* 139947973: large subunit ribosomal protein L28e [K02903]
* 139934986: large subunit ribosomal protein L3 [K02906]
* 139936516: large subunit ribosomal protein L30 [K02907]
* 139949587: large subunit ribosomal protein L30e [K02908]
* 139935986: large subunit ribosomal protein L31e [K02910]
* 139937126: large subunit ribosomal protein L32 [K02911]
* 139942889: large subunit ribosomal protein L32e [K02912]
* 139941403: large subunit ribosomal protein L34 [K02914]
* 139953267: large subunit ribosomal protein L34e [K02915]
* 139940552: large subunit ribosomal protein L35 [K02916]
* 139944916: large subunit ribosomal protein L35Ae [K02917]
* 139948253: large subunit ribosomal protein L35e [K02918]
* 139942090: large subunit ribosomal protein L36e [K02920]
* 139948647: large subunit ribosomal protein L37Ae [K02921]
* 139945785: large subunit ribosomal protein L37e [K02922]
* 139944318: large subunit ribosomal protein L3e [K02925]
* 139951490: ubiquitin-large subunit ribosomal protein L40e [K02927]
* 139940031: large subunit ribosomal protein L44e [K02929]
* 139937180: large subunit ribosomal protein L4e [K02930]
* 139938961: large subunit ribosomal protein L6e [K02934]
* 139944143: large subunit ribosomal protein L7/L12 [K02935]
* 139948377: large subunit ribosomal protein L7Ae [K02936]
* 139949524: large subunit ribosomal protein L7e [K02937]
* 139944878: large subunit ribosomal protein L8e [K02938]
* 139937310: large subunit ribosomal protein L9 [K02939]
* 139935880: large subunit ribosomal protein L9e [K02940]
* 139949872: large subunit ribosomal protein LP0 [K02941]
* 139951387: large subunit ribosomal protein LP1 [K02942]
* 139939103: large subunit ribosomal protein LP2 [K02943]
* 139953672: small subunit ribosomal protein S10e [K02947]
* 139942136: small subunit ribosomal protein S11 [K02948]
* 139943300: small subunit ribosomal protein S11e [K02949]
* 139941090: small subunit ribosomal protein S12 [K02950]
* 139952408: small subunit ribosomal protein S12e [K02951]
* 139953514: small subunit ribosomal protein S13e [K02953]
* 139949782: small subunit ribosomal protein S14 [K02954]
* 139953003: small subunit ribosomal protein S14e [K02955]
* 139947504: small subunit ribosomal protein S15 [K02956]
* 139944109: small subunit ribosomal protein S15Ae [K02957]
* 139941584: small subunit ribosomal protein S15e [K02958]
* 139941574: small subunit ribosomal protein S16 [K02959]
* 139953697: small subunit ribosomal protein S16e [K02960]
* 139934617: small subunit ribosomal protein S17 [K02961]
* 139941983: small subunit ribosomal protein S17e [K02962]
* 139947874: small subunit ribosomal protein S18e [K02964]
* 139951782: small subunit ribosomal protein S19e [K02966]
* 139948154: small subunit ribosomal protein S2 [K02967]
* 139952060: small subunit ribosomal protein S20e [K02969]
* 139943284: small subunit ribosomal protein S21 [K02970]
* 139952266: small subunit ribosomal protein S21e [K02971]
* 139954145: small subunit ribosomal protein S23e [K02973]
* 139953308: small subunit ribosomal protein S24e [K02974]
* 139939950: small subunit ribosomal protein S26e [K02976]
* 139939585: ubiquitin-small subunit ribosomal protein S27Ae [K02977]
* 139937171: small subunit ribosomal protein S27e [K02978]
* 139944311: small subunit ribosomal protein S2e [K02981]
* 139948446: small subunit ribosomal protein S30e [K02983]
* 139935972: small subunit ribosomal protein S3Ae [K02984]
* 139935869: small subunit ribosomal protein S3e [K02985]
* 139946963: small subunit ribosomal protein S4e [K02987]
* 139954190: small subunit ribosomal protein S5 [K02988]
* 139947902: small subunit ribosomal protein S5e [K02989]
* 139947124: small subunit ribosomal protein S6 [K02990]
* 139941475: small subunit ribosomal protein S6e [K02991]
* 139943949: small subunit ribosomal protein S7 [K02992]
* 139952104: small subunit ribosomal protein S7e [K02993]
* 139949917: small subunit ribosomal protein S8e [K02995]
* 139947505: small subunit ribosomal protein S9 [K02996]
* 139943662: small subunit ribosomal protein SAe [K02998]
* 139953069: guanine nucleotide-binding protein subunit beta-2-like 1 protein [K14753]
* 139944430: peptidyl-tRNA hydrolase ICT1 (large subunit ribosomal protein L58) [K15033; EC 3.1.1.29]
* 139950278: aurora kinase A-interacting protein (small subunit ribosomal protein S38) [K16830]
* 139950425: small subunit ribosomal protein S22 [K17401]
* 139938307: small subunit ribosomal protein S23 [K17402]
* 139953236: small subunit ribosomal protein S24 [K17403]
* 139954151: small subunit ribosomal protein S25 [K17404]
* 139941048: small subunit ribosomal protein S26 [K17405]
* 139942117: small subunit ribosomal protein S27 [K17406]
* 139950001: small subunit ribosomal protein S28 [K17407]
* 139941349: small subunit ribosomal protein S29 [K17408]
* 139941573: small subunit ribosomal protein S30 [K17409]
* 139946906: small subunit ribosomal protein S31 [K17410]
* 139953658: small subunit ribosomal protein S33 [K17411]
* 139944167: small subunit ribosomal protein S34 [K17412]
* 139939369: small subunit ribosomal protein S35 [K17413]
* 139942099: small subunit ribosomal protein S36 [K17414]
* 139951710: large subunit ribosomal protein L37 [K17418]
* 139934748: large subunit ribosomal protein L38 [K17419]
* 139951655: large subunit ribosomal protein L39 [K17420]
* 139951269: large subunit ribosomal protein L41 [K17422]
* 139954440: large subunit ribosomal protein L42 [K17423]
* 139940483: large subunit ribosomal protein L43 [K17424]
* 139938536: large subunit ribosomal protein L44 [K17425; EC 3.1.26.-]
* 139933798: large subunit ribosomal protein L46 [K17427]
* 139950535: large subunit ribosomal protein L47 [K17428]
* 139942746: large subunit ribosomal protein L48 [K17429]
* 139948426: large subunit ribosomal protein L49 [K17430]
* 139938520: large subunit ribosomal protein L50 [K17431]
* 139950347: large subunit ribosomal protein L51 [K17432]
* 139934720: large subunit ribosomal protein L52 [K17433]
* 139953187: large subunit ribosomal protein L54 [K17435]
* 139945953: large subunit ribosomal protein L55 [K17436]
* 139940988: pentatricopeptide repeat domain-containing protein 3 (small subunit ribosomal protein S39) [K17659]
